Organism: Heterotrigona itama. Proteins placed by automatic annotation (unreviewed entries).

Member: hexokinase (EC 2.7.1.1); glucokinase (EC 2.7.1.2). Genes: MHI_LOCUS614035 (A0A6V7H8P6)
  D-glucose + ATP = D-glucose 6-phosphate + ADP + H(+) [RHEA:17825]
  a D-hexose + ATP = a D-hexose 6-phosphate + ADP + H(+) [RHEA:22740]
  D-fructose + ATP = D-fructose 6-phosphate + ADP + H(+) [RHEA:16125]
Member: hexokinase (EC 2.7.1.1); glucokinase (EC 2.7.1.2). Genes: MHI_LOCUS205063 (A0A6V7H2E6)
  D-glucose + ATP = D-glucose 6-phosphate + ADP + H(+) [RHEA:17825]
  a D-hexose + ATP = a D-hexose 6-phosphate + ADP + H(+) [RHEA:22740]
  D-fructose + ATP = D-fructose 6-phosphate + ADP + H(+) [RHEA:16125]
  D-mannose + ATP = D-mannose 6-phosphate + ADP + H(+) [RHEA:11028]

Pathway: hexose metabolism (carbohydrate metabolism) in Heterotrigona itama.
